Organism: Mangrovihabitans endophyticus. Proteins placed by automatic annotation (unreviewed entries).

Sub-pathway: N-formimidoyl-L-glutamate from L-histidine
Step 1 of 3: histidine ammonia-lyase (EC 4.3.1.3). Genes: hutH (GCM10012284_21700, A0A8J3FP66)
  L-histidine = trans-urocanate + NH4(+) [RHEA:21232]
Step 2 of 3: urocanate hydratase (EC 4.2.1.49). Genes: hutU (GCM10012284_21740, A0A8J3BX21)
  4-imidazolone-5-propanoate = trans-urocanate + H2O [RHEA:13101]
Step 3 of 3: imidazolonepropionase (EC 3.5.2.7). Genes: hutI (GCM10012284_21710, A0A8J3FMV6)
  4-imidazolone-5-propanoate + H2O = N-formimidoyl-L-glutamate [RHEA:23660]

Pathway: L-histidine degradation into L-glutamate (amino-acid degradation) in Mangrovihabitans endophyticus.
